L-kynurenine degradation in Vidua macroura

Class: Amino-acid degradation. Proteins placed by automatic annotation (unreviewed entries).

Sub-pathway: kynurenate from L-kynurenine
Step 1 of 2: kynurenine--oxoglutarate transaminase (EC 2.6.1.7); cysteine-S-conjugate beta-lyase (EC 4.4.1.13); kynurenine--glyoxylate transaminase (EC 2.6.1.63). Genes: Kyat3 (VIDMAC_R02475, A0A852EIQ8)
  L-kynurenine + 2-oxoglutarate = kynurenate + L-glutamate + H2O [RHEA:65560]
  an S-substituted L-cysteine + H2O = a thiol + pyruvate + NH4(+) [RHEA:18121]
  L-kynurenine + glyoxylate = kynurenate + glycine + H2O [RHEA:65896]
  3-hydroxy-L-kynurenine + glyoxylate = xanthurenate + glycine + H2O [RHEA:65900]
